Klebsiella aerogenes NTT31XS

Carbohydrate-active enzymes of this genome, by CAZy family (locus or protein name [GenBank protein]).
Taxonomy ID: 548
Lineage: cellular organisms; Bacteria; Pseudomonadati; Pseudomonadota; Gammaproteobacteria; Enterobacterales; Enterobacteriaceae; Klebsiella
Glycoside Hydrolases (GH) in 68 proteins; GlycosylTransferases (GT) in 45 proteins; Polysaccharide Lyases (PL) in 1 proteins; Carbohydrate Esterases (CE) in 6 proteins; Carbohydrate-Binding Modules (CBM) in 13 proteins

GH1
  KSL85_04540 (BglA) [QXC66731.1]
  KSL85_08275 (AscB) [QXC67426.1]
  KSL85_05650 [QXC66940.1]
  KSL85_06780 [QXC67144.1]
  KSL85_17325 [QXC64492.1]
  KSL85_13680 [QXC63823.1]
GH2
  KSL85_03145 (EbgA) [QXC66476.1]
  KSL85_13190 [QXC63728.1]
GH3
  KSL85_08315 (BglX) [QXC67434.1]
  KSL85_10670 [QXC67860.1]
  KSL85_15355 (NagZ) [QXC64128.1]
GH4
  KSL85_23110 [QXC65560.1]
  KSL85_22440 [QXC65434.1]
  KSL85_00100 [QXC65901.1]
  KSL85_10515 [QXC67829.1]
  KSL85_00435 [QXC65957.1]
GH8
  KSL85_01045 (BcsZ) [QXC66073.1]
GH13
  KSL85_09110 (AmyA) [QXC67574.1]
  KSL85_22430 (TreC) [QXC65432.1]
  KSL85_00815 [QXC66029.1]
GH18
  KSL85_10350 [QXC67797.1]
GH18+CBM5
  KSL85_21290 [QXC65222.1]
  KSL85_18405 [QXC64683.1]
GH19
  KSL85_07295 [QXC67235.1]
GH19+CBM73
  KSL85_20350 [QXC65041.1]
GH20
  KSL85_22410 [QXC65428.1]
GH23
  KSL85_04185 (MltC) [QXC66661.1]
  KSL85_09955 (EmtA) [QXC67730.1]
  KSL85_21430 (SltY) [QXC65249.1]
  KSL85_06500 (MltF) [QXC68277.1]
  KSL85_23325 [QXC68431.1]
GH23+CBM50+CBM50
  KSL85_20215 (MltD) [QXC65021.1]
GH24
  KSL85_09400 [QXC67622.1]
  KSL85_01105 [QXC66085.1]
GH28
  KSL85_06765 [QXC67141.1]
GH31
  KSL85_00425 (YicI) [QXC65955.1]
  KSL85_17300 [QXC64487.1]
GH32
  KSL85_05030 [QXC68267.1]
  KSL85_16225 [QXC64286.1]
GH33
  KSL85_13080 [QXC63708.1]
GH36
  KSL85_02825 [QXC66415.1]
GH37
  KSL85_01115 [QXC66087.1]
  KSL85_09965 [QXC67732.1]
GH43
  KSL85_20705 [QXC65109.1]
GH43+CBM91
  KSL85_10945 [QXC67913.1]
GH63
  KSL85_03120 (YgjK) [QXC66471.1]
GH73
  KSL85_16080 (FlgJ) [QXC64259.1]
GH77
  KSL85_01600 (MalQ) [QXC66180.1]
GH88
  KSL85_04090 [QXC66643.1]
GH91
  KSL85_08895 [QXC67542.1]
GH102
  KSL85_05185 (MltA) [QXC66849.1]
GH103
  KSL85_05730 (MltB) [QXC66956.1]
GH105
  KSL85_09495 [QXC67641.1]
  KSL85_03295 [QXC66506.1]
  KSL85_06755 [QXC67140.1]
GH108
  KSL85_21300 [QXC65224.1]
  KSL85_16440 [QXC64324.1]
GH154
  KSL85_04080 [QXC66641.1]
GH186
  KSL85_15560 (MdoG) [QXC64166.1]
  KSL85_11450 [QXC68008.1]
GHnc
  KSL85_00820 [QXC66030.1]
  KSL85_25140 [QXC68446.1]
  KSL85_09360 [QXC67614.1]
  KSL85_15400 (YceG) [QXC64136.1]
GT1
  KSL85_04120 (IroB) [QXC66649.1]
GT2
  KSL85_08705 [QXC67507.1]
  KSL85_08615 [QXC67490.1]
  KSL85_08640 [QXC68292.1]
  KSL85_01255 (ArnC) [QXC66112.1]
  KSL85_20050 [QXC64990.1]
  KSL85_01330 [QXC66127.1]
  KSL85_08620 [QXC67491.1]
  KSL85_08610 [QXC67489.1]
  KSL85_00615 [QXC65991.1]
  KSL85_00685 [QXC66005.1]
  KSL85_23065 (PgaC) [QXC65551.1]
  KSL85_01035 (BcsA) [QXC66071.1]
  KSL85_00605 [QXC65989.1]
  KSL85_15555 (MdoH) [QXC64165.1]
GT4
  KSL85_00620 [QXC65992.1]
  KSL85_20060 [QXC64992.1]
  KSL85_00625 [QXC65993.1]
  KSL85_09025 [QXC67558.1]
  KSL85_20055 [QXC64991.1]
  KSL85_16595 [QXC64350.1]
GT4+GT4
  KSL85_09030 [QXC67559.1]
GT5
  KSL85_01560 (GlgA) [QXC66172.1]
GT9
  KSL85_00640 [QXC65996.1]
  KSL85_00660 (RfaF) [QXC66000.1]
  KSL85_00655 (RfaC) [QXC65999.1]
  KSL85_00630 (RfaQ) [QXC65994.1]
GT19
  KSL85_20370 (LpxB) [QXC65045.1]
GT20
  KSL85_09480 (OtsA) [QXC67638.1]
GT26
  KSL85_24505 (RffM) [QXC65805.1]
GT28
  KSL85_20805 (MurG) [QXC65129.1]
GT30
  KSL85_00610 (WaaA) [QXC65990.1]
GT35
  KSL85_01595 (MalP) [QXC66179.1]
  KSL85_01565 (GlgP) [QXC66173.1]
GT51
  KSL85_20530 (MrcB) [QXC65076.1]
  KSL85_01740 (MrcA) [QXC66208.1]
  KSL85_02500 (MtgA) [QXC66354.1]
  KSL85_06635 (PbpC) [QXC67117.1]
GT56
  KSL85_24515 [QXC65807.1]
GT73
  KSL85_00650 [QXC65998.1]
GT83
  KSL85_01270 (ArnT) [QXC66115.1]
GT119
  KSL85_20810 (FtsW) [QXC65130.1]
  KSL85_18195 (MrdB) [QXC64646.1]
GT120
  KSL85_24510 (WzyE) [QXC65806.1]
GT121
  KSL85_00645 [QXC65997.1]
PL22
  KSL85_14845 [QXC64034.1]
CE4
  KSL85_12505 (PuuE) [QXC68207.1]
CE4+GH153
  KSL85_23060 (PgaB) [QXC65550.1]
CE8
  KSL85_17595 [QXC64545.1]
CE9
  KSL85_02840 (NagA) [QXC66418.1]
  KSL85_18035 (NagA) [QXC64623.1]
CE11
  KSL85_20775 (LpxC) [QXC65123.1]
CBM34+GH13
  KSL85_19590 (MalZ) [QXC64905.1]
CBM48+GH13
  KSL85_01545 (GlgB) [QXC66169.1]
  KSL85_01550 (GlgX) [QXC66170.1]
CBM50
  KSL85_04610 [QXC66744.1]
  KSL85_09585 (MepM) [QXC67659.1]
  KSL85_05410 (NlpD) [QXC66893.1]
  KSL85_03725 (LysM) [QXC66585.1]
CBMnc
  KSL85_14475 [QXC63968.1]